Organism: Oxylabes madagascariensis. Proteins placed by automatic annotation (unreviewed entries).

Member: galactosylceramidase (EC 3.2.1.46); glucosylceramidase (EC 3.2.1.45). Genes: Gba (OXYMAD_R02413, A0A7L2R3F0)
  a beta-D-galactosyl-(1<->1')-N-acylsphing-4-enine + H2O = D-galactose + an N-acylsphing-4-enine [RHEA:14297]
  a beta-D-glucosyl-(1<->1')-N-acylsphing-4-enine + cholesterol = cholesteryl 3-beta-D-glucoside + an N-acylsphing-4-enine [RHEA:58264]
  a beta-D-galactosyl-(1<->1')-N-acylsphing-4-enine + cholesterol = cholesteryl 3-beta-D-galactoside + an N-acylsphing-4-enine [RHEA:70235]
  a beta-D-glucosyl-(1<->1')-N-acylsphing-4-enine + H2O = an N-acylsphing-4-enine + D-glucose [RHEA:13269]
  cholesteryl 3-beta-D-glucoside + H2O = cholesterol + D-glucose [RHEA:11956]
  beta-D-glucosyl-N-(9Z-octadecenoyl)-sphing-4E-enine + cholesterol = N-(9Z-octadecenoyl)-sphing-4-enine + cholesteryl 3-beta-D-glucoside [RHEA:58324]
  1-(beta-D-galactosyl)-N-dodecanoylsphing-4-enine + cholesterol = cholesteryl 3-beta-D-galactoside + N-dodecanoylsphing-4-enine [RHEA:70255]
  a beta-D-xylosyl-(1<->1')-N-acylsphing-4-enine + cholesterol = cholesteryl 3-beta-D-xyloside + an N-acylsphing-4-enine [RHEA:70239]
  beta-D-glucosyl-N-octanoylsphing-4E-enine + cholesterol = N-octanoylsphing-4-enine + cholesteryl 3-beta-D-glucoside [RHEA:70303]
  beta-D-glucosyl-(1<->1')-N-(15Z-tetracosenoyl)-sphing-4-enine + cholesterol = N-(15Z-tetracosenoyl)-sphing-4-enine + cholesteryl 3-beta-D-glucoside [RHEA:70315]
  beta-D-glucosyl-(1<->1)-N-octadecanoylsphing-4-enine + cholesterol = cholesteryl 3-beta-D-glucoside + N-octadecanoylsphing-4-enine [RHEA:70311]
  beta-D-glucosyl-N-dodecanoylsphing-4-enine + cholesterol = N-dodecanoylsphing-4-enine + cholesteryl 3-beta-D-glucoside [RHEA:70307]
  beta-D-xylosyl-(1<->1')-N-(9Z-octadecenoyl)-sphing-4-enine + cholesterol = cholesteryl 3-beta-D-xyloside + N-(9Z-octadecenoyl)-sphing-4-enine [RHEA:70251]
Other members. Genes: Star (OXYMAD_R05468, A0A7L2RAZ3)

Pathway: cholesterol metabolism (steroid metabolism) in Oxylabes madagascariensis.
